Organism: Rattus norvegicus (translated from human by orthology)
Evidence: text mining, prediction, high-throughput screens or automatic expansion of pathway diagrams; not curated as such by hand

Text-mined or predicted regulation:
Transcription factors without a cited paper, each regulates transcription of [this gene product]: A0A8I5ZMQ8 [PAZAR, DoRothEA confidence D]

Target: A0A8I5Y599
Identifier: A0A8I5Y599